Cholesterol metabolism in Anopheles quadriannulatus

Class: Steroid metabolism. Proteins placed by automatic annotation (unreviewed entries).

Member: adrenodoxin-NADP(+) reductase (EC 1.18.1.6). Genes: AQUA007662 (A0A182XCW2)
  2 reduced [adrenodoxin] + NADP(+) + H(+) = 2 oxidized [adrenodoxin] + NADPH [RHEA:42312]
